Carbamoyl phosphate degradation in Alkalibacterium kapii

Class: Metabolic intermediate metabolism. Proteins placed by automatic annotation (unreviewed entries).

Sub-pathway: CO(2) and NH(3) from carbamoyl phosphate
Step 1 of 1: carbamate kinase (EC 2.7.2.2). Genes: arcC-2 (AKA01nite_08960, A0A511ASV1)
  hydrogencarbonate + NH4(+) + ATP = carbamoyl phosphate + ADP + H2O + H(+) [RHEA:10152]
